One subsystem of AGORA2 Novosphingobium aricivorans DSM 12444, a genome-scale metabolic model of Novosphingobium aricivorans DSM 12444, version 2.01: 152 reactions and 18 genes (part 1 of 2).
Reactions are grouped by the subsystem they have in other AGORA2 strains.

1. 14-methyl-hexa-decanoyl-ACP[acyl-carrier-protein] transferase, EC 2.3.1.180
   14-methyl-hexa-decanoyl-ACP + CoA <=> acyl carrier protein + fa12coa,Anteiso-C17:0 CoA Anteisoheptadecanoyl-CoA  (cytoplasm)
   Genes: SARO_RS07155
   MetaNetX MNXR53361

2. 2-methylbutanoyl-CoA[acyl-carrier-protein] transferase, EC 2.3.1.180
   2-methylbutanoyl-CoA(4-) + acyl carrier protein <=> 2-methylbutanoyl-ACP,2-methylbutyryl-ACP + CoA  (cytoplasm)
   Genes: SARO_RS07155
   MetaNetX MNXR53357

3. 12-methyl-tetra-decanoyl-ACP[acyl-carrier-protein] transferase, EC 2.3.1.180
   12-methyl-tetra-decanoyl-ACP + CoA <=> acyl carrier protein + fa4coa,Anteiso-C15:0 CoA Anteisopentadecanoyl-CoA  (cytoplasm)
   Genes: SARO_RS07155
   MetaNetX MNXR53360

4. 2-methylpropionyl-CoA[acyl-carrier-protein] transferase, EC 2.3.1.180
   acyl carrier protein + isobutyryl-CoA(4-) <=> 2-methylpropionyl-ACP,isobutyryl-ACP + CoA  (cytoplasm)
   Genes: SARO_RS07155
   MetaNetX MNXR53359

5. 14-methyl-pentadecanoyl-ACP[acyl-carrier-protein] transferase, EC 2.3.1.180
   14-methyl-pentadecanoyl-ACP + CoA <=> acyl carrier protein + fa6coa,Iso-C16:0 CoA Isohexadecanoyl-CoA  (cytoplasm)
   Genes: SARO_RS07155
   MetaNetX MNXR53365

6. 15-methyl-hexa-decanoyl-ACP[acyl-carrier-protein] transferase, EC 2.3.1.180
   15-methyl-hexa-decanoyl-ACP + CoA <=> acyl carrier protein + fa11coa, Iso-C17:0 CoA Isoheptadecanoyl-CoA  (cytoplasm)
   Genes: SARO_RS07155
   MetaNetX MNXR53363

7. 13-methyl-tetra-decanoyl-ACP[acyl-carrier-protein] transferase, EC 2.3.1.180
   13-methyl-tetra-decanoyl-ACP + CoA <=> acyl carrier protein + fa3coa,Iso-C15:0 CoA Isopentadecanoyl-CoA  (cytoplasm)
   Genes: SARO_RS07155
   MetaNetX MNXR53362

8. 12-methyl-tridecanoyl-ACP[acyl-carrier-protein] transferase, EC 2.3.1.180
   12-methyl-tridecanoyl-ACP + CoA <=> acyl carrier protein + fa1coa,Iso-C14:0 CoA Isotetradecanoyl-CoA  (cytoplasm)
   Genes: SARO_RS07155
   MetaNetX MNXR53364

9. 3-methylbutanoyl-CoA[acyl-carrier-protein] transferase, EC 2.3.1.180
   acyl carrier protein + Isovaleryl-CoA <=> 3-methylbutanoyl-ACP,isovaleryl-ACP + CoA  (cytoplasm)
   Genes: SARO_RS07155
   MetaNetX MNXR53358

10. hexadecanoyl-ACP[acyl-carrier-protein] transferase, EC 2.3.1.180
   CoA + Palmitoyl-ACP (n-C16:0ACP) <=> acyl carrier protein + Palmitoyl-CoA (n-C16:0CoA)  (cytoplasm)
   Genes: SARO_RS07155
   MetaNetX MNXR78083

11. stearyl-ACP[acyl-carrier-protein] transferase, EC 2.3.1.180
   CoA + Octadecanoyl-ACP (n-C18:0ACP) <=> acyl carrier protein + Stearoyl-CoA (n-C18:0CoA)  (cytoplasm)
   Genes: SARO_RS07155
   MetaNetX MNXR53368

12. tetradecanoyl-ACP[acyl-carrier-protein] transferase, EC 2.3.1.180
   CoA + Myristoyl-ACP (n-C14:0ACP) <=> acyl carrier protein + Tetradecanoyl-CoA (n-C14:0CoA)  (cytoplasm)
   Genes: SARO_RS07155
   MetaNetX MNXR53366

13. myristoyl-1-acylglycerol-3-phosphate O-acyltransferase, EC 2.3.1.51
   1-tetradecanoyl-sn-glycerol 3-phosphate + Tetradecanoyl-CoA (n-C14:0CoA) => CoA + 1,2-ditetradecanoyl-sn-glycerol 3-phosphate  (cytoplasm)
   Genes: SARO_RS04910 or SARO_RS06675 or SARO_RS03485
   MetaNetX MNXR94333

14. CDP-diacylglycerol synthetase (n-C14:0), EC 2.7.7.41
   CTP + H+ + 1,2-ditetradecanoyl-sn-glycerol 3-phosphate => CDP-1,2-ditetradecanoylglycerol + Diphosphate  (cytoplasm)
   Genes: SARO_RS06890
   MetaNetX MNXR82152

15. Phosphatidylglycerol synthase (n-C14:0), EC 2.7.8.5
   CDP-1,2-ditetradecanoylglycerol + Glycerol 3-phosphate => CMP + H+ + Phosphatidylglycerophosphate (ditetradecanoyl, n-C14:0)  (cytoplasm)
   Genes: SARO_RS06680
   MetaNetX MNXR69693

16. Phosphatidylserine syntase (n-C14:0), EC 2.7.8.8
   CDP-1,2-ditetradecanoylglycerol + L-serine => CMP + H+ + phosphatidylserine (ditetradecanoyl, n-C14:0)  (cytoplasm)
   Genes: SARO_RS06855
   MetaNetX MNXR69813

17. Phosphatidylserine decarboxylase (n-C14:0), EC 4.1.1.65
   H+ + phosphatidylserine (ditetradecanoyl, n-C14:0) => CO2 + phosphatidylethanolamine (ditetradecanoyl, n-C14:0)  (cytoplasm)
   Genes: SARO_RS06850
   MetaNetX MNXR69802

18. stearoyl-1-acylglycerol-3-phosphate O-acyltransferase, EC 2.3.1.51
   1-octadecanoyl-sn-glycerol 3-phosphate + Stearoyl-CoA (n-C18:0CoA) => CoA + 1,2-dioctadecanoyl-sn-glycerol 3-phosphate  (cytoplasm)
   Genes: SARO_RS04910 or SARO_RS06675 or SARO_RS03485
   MetaNetX MNXR94334

19. CDP-diacylglycerol synthetase (n-C18:0), EC 2.7.7.41
   CTP + H+ + 1,2-dioctadecanoyl-sn-glycerol 3-phosphate => CDP-1,2-dioctadecanoylglycerol + Diphosphate  (cytoplasm)
   Genes: SARO_RS06890
   MetaNetX MNXR82154

20. Phosphatidylglycerol synthase (n-C18:0), EC 2.7.8.5
   CDP-1,2-dioctadecanoylglycerol + Glycerol 3-phosphate => CMP + H+ + Phosphatidylglycerophosphate (dioctadecanoyl, n-C18:0)  (cytoplasm)
   Genes: SARO_RS06680
   MetaNetX MNXR69698

21. phosphatidylglycerol phosphate phosphatase (n-C18:0), EC 3.1.3.27
   H2O + Phosphatidylglycerophosphate (dioctadecanoyl, n-C18:0) => Phosphatidylglycerol (dioctadecanoyl, n-C18:0) + phosphate  (cytoplasm)
   MetaNetX MNXR69686

22. stearoyl-cardiolipin synthase, EC 2.7.8.-
   2 Phosphatidylglycerol (dioctadecanoyl, n-C18:0) <=> cardiolipin (tetraoctadecanoyl, n-C18:0) + Glycerol  (cytoplasm)
   MetaNetX MNXR80555

23. anteisoheptadecanoyl-cardiolipin synthase, EC 2.7.8.-
   2 Phosphatidylglycerol (14-methyl-hexadecanoyl, anteiso-C17) <=> cardiolipin (14-methyl-hexadecanoyl, anteiso-C17) + Glycerol  (cytoplasm)
   MetaNetX MNXR80557

24. isoheptadecanoyl-cardiolipin synthase, EC 2.7.8.-
   2 Phosphatidylglycerol (15-methyl-hexadecanoyl, iso-C17) <=> cardiolipin (15-methyl-hexadecanoyl, iso-C17) + Glycerol  (cytoplasm)
   MetaNetX MNXR80556

25. Glycerol Kinase, EC 2.7.1.30
   ATP + Glycerol => ADP + Glycerol 3-phosphate + H+  (cytoplasm)
   Genes: SARO_RS12285 or SARO_RS00420
   Rhea 21647; KEGG R00847; MetaNetX MNXR100348

26. glycerol-3-phosphate acyltransferase (C12:0), EC 2.3.1.15
   Dodecanoyl-ACP (n-C12:0ACP) + Glycerol 3-phosphate => 1-acyl-sn-glycerol 3-phosphate(2-) + acyl carrier protein  (cytoplasm)
   Genes: SARO_RS11910 and SARO_RS09010
   MetaNetX MNXR55513

27. 1-tetradecanoyl-sn-glycerol 3-phosphate O-acyltransferase (n-C12:0), EC 2.3.1.51
   1-acyl-sn-glycerol 3-phosphate(2-) + Dodecanoyl-ACP (n-C12:0ACP) => acyl carrier protein + 1,2-didodecanoyl-sn-glycerol 3-phosphate  (cytoplasm)
   Genes: SARO_RS03485 or SARO_RS04910 or SARO_RS06675
   MetaNetX MNXR68311

28. CDP-diacylglycerol synthetase (n-C12:0), EC 2.7.7.41
   CTP + H+ + 1,2-didodecanoyl-sn-glycerol 3-phosphate => CDP-1,2-didodecanoylglycerol + Diphosphate  (cytoplasm)
   Genes: SARO_RS06890
   MetaNetX MNXR68647

29. Phosphatidylglycerol synthase (n-C12:0), EC 2.7.8.5
   CDP-1,2-didodecanoylglycerol + Glycerol 3-phosphate => CMP + H+ + Phosphatidylglycerophosphate (didodecanoyl, n-C12:0)  (cytoplasm)
   Genes: SARO_RS06680
   MetaNetX MNXR69692

30. Phosphatidylserine syntase (n-C12:0), EC 2.7.8.8
   CDP-1,2-didodecanoylglycerol + L-serine => CMP + H+ + phosphatidylserine (didodecanoyl, n-C12:0)  (cytoplasm)
   Genes: SARO_RS06855
   MetaNetX MNXR69812

31. Phosphatidylserine decarboxylase (n-C12:0), EC 4.1.1.65
   H+ + phosphatidylserine (didodecanoyl, n-C12:0) => CO2 + phosphatidylethanolamine (didodecanoyl, n-C12:0)  (cytoplasm)
   Genes: SARO_RS06850
   MetaNetX MNXR84034

32. Lysophospholipase L1 (2-acylglycerophosphotidate, n-C12:0), EC 3.1.1.5
   1-acyl-sn-glycerol 3-phosphate(2-) + H2O => laurate + Glycerol 3-phosphate + H+  (cytoplasm)
   Genes: SARO_RS05400
   MetaNetX MNXR3269

33. glycerol-3-phosphate acyltransferase (C14:0), EC 2.3.1.15
   Glycerol 3-phosphate + Myristoyl-ACP (n-C14:0ACP) => 1-tetradecanoyl-sn-glycerol 3-phosphate + acyl carrier protein  (cytoplasm)
   Genes: SARO_RS11910 and SARO_RS09010
   MetaNetX MNXR69065

34. 1-tetradecanoyl-sn-glycerol 3-phosphate O-acyltransferase (n-C14:0), EC 2.3.1.51
   1-tetradecanoyl-sn-glycerol 3-phosphate + Myristoyl-ACP (n-C14:0ACP) => acyl carrier protein + 1,2-ditetradecanoyl-sn-glycerol 3-phosphate  (cytoplasm)
   Genes: SARO_RS04910 or SARO_RS06675 or SARO_RS03485
   MetaNetX MNXR81582

35. Lysophospholipase L1 (2-acylglycerophosphotidate, n-C14:0), EC 3.1.1.5
   1-tetradecanoyl-sn-glycerol 3-phosphate + H2O => Glycerol 3-phosphate + H+ + tetradecanoate (n-C14:0)  (cytoplasm)
   Genes: SARO_RS05400
   MetaNetX MNXR3270

36. glycerol-3-phosphate acyltransferase (C14:1), EC 2.3.1.15
   Glycerol 3-phosphate + cis-tetradec-7-enoyl-[acyl-carrier protein] (n-C14:1) => 1-tetradec-7-enoyl-sn-glycerol 3-phosphate + acyl carrier protein  (cytoplasm)
   Genes: SARO_RS09010 and SARO_RS11910
   MetaNetX MNXR69066

37. 1-tetradec-7-enoyl-sn-glycerol 3-phosphate O-acyltransferase (n-C14:1), EC 2.3.1.51
   1-tetradec-7-enoyl-sn-glycerol 3-phosphate + cis-tetradec-7-enoyl-[acyl-carrier protein] (n-C14:1) => acyl carrier protein + 1,2-ditetradec-7-enoyl-sn-glycerol 3-phosphate  (cytoplasm)
   Genes: SARO_RS06675 or SARO_RS04910 or SARO_RS03485
   MetaNetX MNXR68313

38. CDP-diacylglycerol synthetase (n-C14:1), EC 2.7.7.41
   CTP + H+ + 1,2-ditetradec-7-enoyl-sn-glycerol 3-phosphate => CDP-1,2-ditetradec-7-enoylglycerol + Diphosphate  (cytoplasm)
   Genes: SARO_RS06890
   MetaNetX MNXR68649

39. Phosphatidylglycerol synthase (n-C14:1), EC 2.7.8.5
   CDP-1,2-ditetradec-7-enoylglycerol + Glycerol 3-phosphate => CMP + H+ + Phosphatidylglycerophosphate (ditetradec-7-enoyl, n-C14:1)  (cytoplasm)
   Genes: SARO_RS06680
   MetaNetX MNXR69694

40. Phosphatidylserine syntase (n-C14:1), EC 2.7.8.8
   CDP-1,2-ditetradec-7-enoylglycerol + L-serine => CMP + H+ + phosphatidylserine (ditetradec-7-enoyl, n-C14:1)  (cytoplasm)
   Genes: SARO_RS06855
   MetaNetX MNXR69814

41. Phosphatidylserine decarboxylase (n-C14:1), EC 4.1.1.65
   H+ + phosphatidylserine (ditetradec-7-enoyl, n-C14:1) => CO2 + phosphatidylethanolamine (ditetradec-7-enoyl, n-C14:1)  (cytoplasm)
   Genes: SARO_RS06850
   MetaNetX MNXR94266

42. Lysophospholipase L1 (2-acylglycerophosphotidate, n-C14:1), EC 3.1.1.5
   1-tetradec-7-enoyl-sn-glycerol 3-phosphate + H2O => Glycerol 3-phosphate + H+ + tetradecenoate (n-C14:1)  (cytoplasm)
   Genes: SARO_RS05400
   MetaNetX MNXR69333

43. glycerol-3-phosphate acyltransferase (C16:0), EC 2.3.1.15
   Glycerol 3-phosphate + Palmitoyl-ACP (n-C16:0ACP) => 1-hexadecanoyl-sn-glycerol 3-phosphate + acyl carrier protein  (cytoplasm)
   Genes: SARO_RS11910 and SARO_RS09010
   MetaNetX MNXR69067

44. palmitoyl-1-acylglycerol-3-phosphate O-acyltransferase, EC 2.3.1.51
   1-hexadecanoyl-sn-glycerol 3-phosphate + Palmitoyl-CoA (n-C16:0CoA) => CoA + 1,2-dihexadecanoyl-sn-glycerol 3-phosphate  (cytoplasm)
   Genes: SARO_RS04910 or SARO_RS06675 or SARO_RS03485
   MetaNetX MNXR94332

45. CDP-diacylglycerol synthetase (n-C16:0), EC 2.7.7.41
   CTP + H+ + 1,2-dihexadecanoyl-sn-glycerol 3-phosphate => CDP-1,2-dihexadecanoylglycerol + Diphosphate  (cytoplasm)
   Genes: SARO_RS06890
   MetaNetX MNXR82153

46. Phosphatidylglycerol synthase (n-C16:0), EC 2.7.8.5
   CDP-1,2-dihexadecanoylglycerol + Glycerol 3-phosphate => CMP + H+ + Phosphatidylglycerophosphate (dihexadecanoyl, n-C16:0)  (cytoplasm)
   Genes: SARO_RS06680
   MetaNetX MNXR69695

47. Phosphatidylserine syntase (n-C16:0), EC 2.7.8.8
   CDP-1,2-dihexadecanoylglycerol + L-serine => CMP + H+ + phosphatidylserine (dihexadecanoyl, n-C16:0)  (cytoplasm)
   Genes: SARO_RS06855
   MetaNetX MNXR69815

48. Phosphatidylserine decarboxylase (n-C16:0), EC 4.1.1.65
   H+ + phosphatidylserine (dihexadecanoyl, n-C16:0) => CO2 + phosphatidylethanolamine (dihexadecanoyl, n-C16:0)  (cytoplasm)
   Genes: SARO_RS06850
   MetaNetX MNXR69804

49. 1-hexadecanoyl-sn-glycerol 3-phosphate O-acyltransferase (n-C16:0), EC 2.3.1.51
   1-hexadecanoyl-sn-glycerol 3-phosphate + Palmitoyl-ACP (n-C16:0ACP) => acyl carrier protein + 1,2-dihexadecanoyl-sn-glycerol 3-phosphate  (cytoplasm)
   Genes: SARO_RS06675 or SARO_RS04910 or SARO_RS03485
   MetaNetX MNXR81583

50. Lysophospholipase L1 (2-acylglycerophosphotidate, n-C16:0), EC 3.1.1.5
   1-hexadecanoyl-sn-glycerol 3-phosphate + H2O => Glycerol 3-phosphate + H+ + Hexadecanoate (n-C16:0)  (cytoplasm)
   Genes: SARO_RS05400
   MetaNetX MNXR69334

51. glycerol-3-phosphate acyltransferase (C16:1), EC 2.3.1.15
   Glycerol 3-phosphate + cis-hexadec-9-enoyl-[acyl-carrier protein] (n-C16:1) => 1-hexadec-9-enoyl-sn-glycerol 3-phosphate + acyl carrier protein  (cytoplasm)
   Genes: SARO_RS09010 and SARO_RS11910
   MetaNetX MNXR82925

52. 1-hexadec-7-enoyl-sn-glycerol 3-phosphate O-acyltransferase (n-C16:1), EC 2.3.1.51
   1-hexadec-9-enoyl-sn-glycerol 3-phosphate + cis-hexadec-9-enoyl-[acyl-carrier protein] (n-C16:1) => acyl carrier protein + 1,2-dihexadec-9-enoyl-sn-glycerol 3-phosphate  (cytoplasm)
   Genes: SARO_RS03485 or SARO_RS06675 or SARO_RS04910
   MetaNetX MNXR81585

53. CDP-diacylglycerol synthetase (n-C16:1), EC 2.7.7.41
   CTP + H+ + 1,2-dihexadec-9-enoyl-sn-glycerol 3-phosphate => CDP-1,2-dihexadec-9-enoylglycerol + Diphosphate  (cytoplasm)
   Genes: SARO_RS06890
   MetaNetX MNXR68652

54. Phosphatidylglycerol synthase (n-C16:1), EC 2.7.8.5
   CDP-1,2-dihexadec-9-enoylglycerol + Glycerol 3-phosphate => CMP + H+ + Phosphatidylglycerophosphate (dihexadec-9-enoyl, n-C16:1)  (cytoplasm)
   Genes: SARO_RS06680
   MetaNetX MNXR69697

55. Phosphatidylserine syntase (n-C16:1), EC 2.7.8.8
   CDP-1,2-dihexadec-9-enoylglycerol + L-serine => CMP + H+ + phosphatidylserine (dihexadec-9-enoyl, n-C16:1)  (cytoplasm)
   Genes: SARO_RS06855
   MetaNetX MNXR69816

56. Phosphatidylserine decarboxylase (n-C16:1), EC 4.1.1.65
   H+ + phosphatidylserine (dihexadec-9-enoyl, n-C16:1) => CO2 + phosphatidylethanolamine (dihexadec-9enoyl, n-C16:1)  (cytoplasm)
   Genes: SARO_RS06850
   MetaNetX MNXR84036

57. Lysophospholipase L1 (2-acylglycerophosphotidate, n-C16:1), EC 3.1.1.5
   1-hexadec-9-enoyl-sn-glycerol 3-phosphate + H2O => Glycerol 3-phosphate + H+ + Hexadecenoate (n-C16:1)  (cytoplasm)
   Genes: SARO_RS05400
   MetaNetX MNXR80380

58. glycerol-3-phosphate acyltransferase (C18:0), EC 2.3.1.15
   Glycerol 3-phosphate + Octadecanoyl-ACP (n-C18:0ACP) => 1-octadecanoyl-sn-glycerol 3-phosphate + acyl carrier protein  (cytoplasm)
   Genes: SARO_RS11910 and SARO_RS09010
   MetaNetX MNXR82926

59. 1-octadecanoyl-sn-glycerol 3-phosphate O-acyltransferase (n-C18:0), EC 2.3.1.51
   1-octadecanoyl-sn-glycerol 3-phosphate + Octadecanoyl-ACP (n-C18:0ACP) => acyl carrier protein + 1,2-dioctadecanoyl-sn-glycerol 3-phosphate  (cytoplasm)
   Genes: SARO_RS03485 or SARO_RS04910 or SARO_RS06675
   MetaNetX MNXR81586

60. Lysophospholipase L1 (2-acylglycerophosphotidate, n-C18:0), EC 3.1.1.5
   1-octadecanoyl-sn-glycerol 3-phosphate + H2O => Glycerol 3-phosphate + H+ + octadecanoate (n-C18:0)  (cytoplasm)
   Genes: SARO_RS05400
   MetaNetX MNXR69336

61. glycerol-3-phosphate acyltransferase (C18:1), EC 2.3.1.15
   Glycerol 3-phosphate + cis-octadec-11-enoyl-[acyl-carrier protein] (n-C18:1) => 1-octadec-11-enoyl-sn-glycerol 3-phosphate + acyl carrier protein  (cytoplasm)
   Genes: SARO_RS09010 and SARO_RS11910
   MetaNetX MNXR82928

62. 1-octadec-7-enoyl-sn-glycerol 3-phosphate O-acyltransferase (n-C18:1), EC 2.3.1.51
   1-octadec-11-enoyl-sn-glycerol 3-phosphate + cis-octadec-11-enoyl-[acyl-carrier protein] (n-C18:1) => acyl carrier protein + 1,2-dioctadec-11-enoyl-sn-glycerol 3-phosphate  (cytoplasm)
   Genes: SARO_RS03485 or SARO_RS06675 or SARO_RS04910
   MetaNetX MNXR81588

63. CDP-diacylglycerol synthetase (n-C18:1), EC 2.7.7.41
   CTP + H+ + 1,2-dioctadec-11-enoyl-sn-glycerol 3-phosphate => CDP-1,2-dioctadec-11-enoylglycerol + Diphosphate  (cytoplasm)
   Genes: SARO_RS06890
   MetaNetX MNXR68654

64. Phosphatidylglycerol synthase (n-C18:1), EC 2.7.8.5
   CDP-1,2-dioctadec-11-enoylglycerol + Glycerol 3-phosphate => CMP + H+ + Phosphatidylglycerophosphate (dioctadec-11-enoyl, n-C18:1)  (cytoplasm)
   Genes: SARO_RS06680
   MetaNetX MNXR69699

65. Phosphatidylserine syntase (n-C18:1), EC 2.7.8.8
   CDP-1,2-dioctadec-11-enoylglycerol + L-serine => CMP + H+ + phosphatidylserine (dioctadec-11-enoyl, n-C18:1)  (cytoplasm)
   Genes: SARO_RS06855
   MetaNetX MNXR69818

66. Phosphatidylserine decarboxylase (n-C18:1), EC 4.1.1.65
   H+ + phosphatidylserine (dioctadec-11-enoyl, n-C18:1) => CO2 + phosphatidylethanolamine (dioctadec-11-enoyl, n-C18:1)  (cytoplasm)
   Genes: SARO_RS06850
   MetaNetX MNXR69807

67. Lysophospholipase L1 (2-acylglycerophosphotidate, n-C18:1), EC 3.1.1.5
   1-octadec-11-enoyl-sn-glycerol 3-phosphate + H2O => Glycerol 3-phosphate + H+ + octadecenoate (n-C18:1)  (cytoplasm)
   Genes: SARO_RS05400
   MetaNetX MNXR69337

68. anteisopentadecanoyl-glycerol-3-phosphate O-acyltransferase, EC 2.3.1.15
   fa4coa,Anteiso-C15:0 CoA Anteisopentadecanoyl-CoA + Glycerol 3-phosphate + H+ => 1-anteisopentadecanoyl-sn-glycerol 3-phosphate (12-methyl-tetradecanoyl, anteiso-C15) + CoA  (cytoplasm)
   Genes: SARO_RS11910 and SARO_RS09010
   MetaNetX MNXR28666

69. anteisopentadecanoyl-1-acylglycerol-3-phosphate O-acyltransferase, EC 2.3.1.51
   1-anteisopentadecanoyl-sn-glycerol 3-phosphate (12-methyl-tetradecanoyl, anteiso-C15) + fa4coa,Anteiso-C15:0 CoA Anteisopentadecanoyl-CoA => CoA + H+ + 1,2-dianteisopentadecanoyl-sn-glycerol 3-phosphate (12-methyl-tetradecanoyl, anteiso-C15)  (cytoplasm)
   Genes: SARO_RS03485 or SARO_RS06675 or SARO_RS04910
   MetaNetX MNXR28675

70. anteisopentadecanoyl-phosphatidate cytidylyltransferase, EC 2.7.7.41
   CTP + H+ + 1,2-dianteisopentadecanoyl-sn-glycerol 3-phosphate (12-methyl-tetradecanoyl, anteiso-C15) => CDP-1,2-dianteisopentadecanoylglycerol (12-methyl-tetradecanoyl, anteiso-C15) + Diphosphate  (cytoplasm)
   Genes: SARO_RS06890
   MetaNetX MNXR80505

71. anteisopentadecanoyl-CDPdiacylglycerolsn-glycerol-3-phosphate 3-phosphatidyltransferase, EC 2.7.8.5
   CDP-1,2-dianteisopentadecanoylglycerol (12-methyl-tetradecanoyl, anteiso-C15) + Glycerol 3-phosphate => CMP + H+ + Phosphatidylglycerophosphate (12-methyl-tetradecanoyl, anteiso-C15)  (cytoplasm)
   Genes: SARO_RS06680
   MetaNetX MNXR28720

72. anteisopentadecanoyl-CDPdiacylglycerol-serine O-phosphatidyltransferase, EC 2.7.8.8
   CDP-1,2-dianteisopentadecanoylglycerol (12-methyl-tetradecanoyl, anteiso-C15) + L-serine => CMP + H+ + Phosphatidylserine (12-methyl-tetradecanoyl, anteiso-C15)  (cytoplasm)
   Genes: SARO_RS06855
   MetaNetX MNXR28687

73. anteisopentadecanoyl-phosphatidylserine decarboxylase, EC 4.1.1.65
   H+ + Phosphatidylserine (12-methyl-tetradecanoyl, anteiso-C15) => CO2 + Phosphatidylethanolamine (12-methyl-tetradecanoyl, anteiso-C15)  (cytoplasm)
   Genes: SARO_RS06850
   MetaNetX MNXR28693

74. anteisoheptadecanoyl-glycerol-3-phosphate O-acyltransferase, EC 2.3.1.15
   fa12coa,Anteiso-C17:0 CoA Anteisoheptadecanoyl-CoA + Glycerol 3-phosphate => 1-anteisoheptadecanoyl-sn-glycerol 3-phosphate (14-methyl-hexadecanoyl, anteiso-C17) + CoA  (cytoplasm)
   Genes: SARO_RS09010 and SARO_RS11910
   MetaNetX MNXR28663

75. anteisoheptadecanoyl-1-acylglycerol-3-phosphate O-acyltransferase, EC 2.3.1.51
   1-anteisoheptadecanoyl-sn-glycerol 3-phosphate (14-methyl-hexadecanoyl, anteiso-C17) + fa12coa,Anteiso-C17:0 CoA Anteisoheptadecanoyl-CoA => CoA + 1,2-dianteisoheptadecanoyl-sn-glycerol 3-phosphate (14-methyl-hexadecanoyl, anteiso-C17)  (cytoplasm)
   Genes: SARO_RS03485 or SARO_RS06675 or SARO_RS04910
   MetaNetX MNXR28671

76. anteisoheptadecanoyl-phosphatidate cytidylyltransferase, EC 2.7.7.41
   CTP + H+ + 1,2-dianteisoheptadecanoyl-sn-glycerol 3-phosphate (14-methyl-hexadecanoyl, anteiso-C17) => CDP-1,2-dianteisoheptadecanoylglycerol (14-methyl-hexadecanoyl, anteiso-C17) + Diphosphate  (cytoplasm)
   Genes: SARO_RS06890
   MetaNetX MNXR80502

77. anteisoheptadecanoyl-CDPdiacylglycerolsn-glycerol-3-phosphate 3-phosphatidyltransferase, EC 2.7.8.5
   CDP-1,2-dianteisoheptadecanoylglycerol (14-methyl-hexadecanoyl, anteiso-C17) + Glycerol 3-phosphate => CMP + H+ + Phosphatidylglycerophosphate (14-methyl-hexadecanoyl, anteiso-C17)  (cytoplasm)
   Genes: SARO_RS06680
   MetaNetX MNXR28717

78. anteisoheptadecanoyl-Phosphatidylglycerophosphate phosphohydrolase, EC 3.1.3.27
   H2O + Phosphatidylglycerophosphate (14-methyl-hexadecanoyl, anteiso-C17) => Phosphatidylglycerol (14-methyl-hexadecanoyl, anteiso-C17) + phosphate  (cytoplasm)
   MetaNetX MNXR28723

Subsystem: Glycerophospholipid metabolism